L-tryptophan degradation via kynurenine pathway in Penicillium polonicum

Class: Amino-acid degradation. Proteins placed by automatic annotation (unreviewed entries).

Sub-pathway: L-kynurenine from L-tryptophan
Step 2 of 2: arylformamidase (EC 3.5.1.9). Genes: PENPOL_c010G07660 (A0A1V6NEQ7)
  N-formyl-L-kynurenine + H2O = L-kynurenine + formate + H(+) [RHEA:13009]
